One subsystem of ecModel_batch (Yeast-Species-GEMs, ec_Lachancea_thermotolerans_GEM), a genome-scale metabolic model of Lachancea thermotolerans: 81 reactions and 29 genes.

reaction | equation | compartment | EC | gene rule | PMID
ATPase, cytosolic | ATP [cytoplasm] + H2O [cytoplasm] → ADP [cytoplasm] + H+ [extracellular] + phosphate [cytoplasm] | several | 3.6.1.5, 3.6.3.6 | YND1 [C5DJ36_LACTC] | -
carbamoyl-phosphate synthase (glutamine-hydrolysing) | 2 ATP + bicarbonate + H2O + L-glutamine → 2 ADP + carbamoyl phosphate + 2 H+ + L-glutamate + phosphate | cytoplasm | 2.1.3.2, 6.3.5.5 | URA2 [C5DKM3_LACTC] and CPA2 [YJR109C] and CPA1 [C5E3N8_LACTC] | -
aspartate carbamoyltransferase | carbamoyl phosphate + L-aspartate → H+ + N-carbamoyl-L-aspartate + phosphate | cytoplasm | 2.1.3.2, 6.3.5.5 | URA2 [C5DKM3_LACTC] | -
dihydroorotase (reversible) | H+ + N-carbamoyl-L-aspartate → (S)-dihydroorotate + H2O | cytoplasm | 3.5.2.3 | URA4 [C5DFI8_LACTC] | -
dihydroorotase | (S)-dihydroorotate + H2O → H+ + N-carbamoyl-L-aspartate | cytoplasm | 3.5.2.3 | URA4 [C5DFI8_LACTC] | -
dihydoorotic acid dehydrogenase (No1) | (S)-dihydroorotate + fumarate + 3.268e-05 prot_C5DJY4 → orotate + succinate | cytoplasm | - | URA1 [C5DJY4_LACTC] | -
orotate phosphoribosyltransferase (reversible) | orotate + PRPP → diphosphate + orotidine 5'-(dihydrogen phosphate) | cytoplasm | 2.4.2.10 | URA5 [YML106W] or URA10 [C5DDV7_LACTC] | -
orotate phosphoribosyltransferase | diphosphate + orotidine 5'-(dihydrogen phosphate) → orotate + PRPP | cytoplasm | 2.4.2.10 | URA5 [YML106W] or URA10 [C5DDV7_LACTC] | -
uracil phosphoribosyltransferase | PRPP + uracil → diphosphate + UMP | cytoplasm | 2.4.2.9 | FUR1 [C5DCU6_LACTC] | -
UMP kinase (No1) | ATP + UMP + 1.2801e-06 prot_C5DDF2 → ADP + UDP | cytoplasm | - | URA6 [C5DDF2_LACTC] | -
orotidine-5'-phosphate decarboxylase (No1) | H+ + orotidine 5'-(dihydrogen phosphate) + 4.8733e-07 prot_C5E3J8 → carbon dioxide + UMP | cytoplasm | - | URA3 [C5E3J8_LACTC] | -
cytosine deaminase | cytosine + H+ + H2O → ammonium + uracil | cytoplasm | 3.5.4.1 | FCY1 [C5DIU6_LACTC] | -
nucleoside diphosphatase | ADP + H2O → AMP + H+ + phosphate | cytoplasm | 3.6.1.5 | YND1 [C5DJ36_LACTC] | -
nucleoside diphosphatase | GDP + H2O → GMP + H+ + phosphate | cytoplasm | 3.6.1.5 | YND1 [C5DJ36_LACTC] | -
nucleoside diphosphatase | H2O + UDP → H+ + phosphate + UMP | cytoplasm | 3.6.1.5 | YND1 [C5DJ36_LACTC] | -
nucleoside triphosphatase | GTP + H2O → GDP + H+ + phosphate | cytoplasm | 3.6.1.5 | FUN12 [C5DG14_LACTC] or DNM1 [C5DGL7_LACTC] or YND1 [C5DJ36_LACTC] | -
cytidine deaminase (No1) | cytidine + H+ + H2O + 5.787e-05 prot_C5DKZ0 → ammonium + uridine | cytoplasm | - | CDD1 [C5DKZ0_LACTC] | -
uridine hydrolase | H2O + uridine → D-ribose + uracil | cytoplasm | 3.2.2.3 | URH1 [C5DLR5_LACTC] | -
uridine kinase (ATP:uridine) (arm) | ATP + uridine → pmet_r_1077 | cytoplasm | - | DAS2 [C5DEC1_LACTC] or URK1 [C5DBW8_LACTC] | -
uridine kinase (ATP:uridine) (No1) | pmet_r_1077 + 8.6806e-05 prot_C5DEC1 → ADP + H+ + UMP | cytoplasm | - | DAS2 [C5DEC1_LACTC] | -
uridine kinase (ATP:uridine) (No2) | 8.6806e-05 prot_C5DBW8 + pmet_r_1077 → ADP + H+ + UMP | cytoplasm | - | URK1 [C5DBW8_LACTC] | -
uridine kinase (GTP:uridine) (arm) | GTP + uridine → pmet_r_1078 | cytoplasm | - | DAS2 [C5DEC1_LACTC] or URK1 [C5DBW8_LACTC] | -
uridine kinase (GTP:uridine) (No1) | 8.6806e-05 prot_C5DEC1 + pmet_r_1078 → GDP + H+ + UMP | cytoplasm | - | DAS2 [C5DEC1_LACTC] | -
uridine kinase (GTP:uridine) (No2) | 8.6806e-05 prot_C5DBW8 + pmet_r_1078 → GDP + H+ + UMP | cytoplasm | - | URK1 [C5DBW8_LACTC] | -
cytidine kinase (GTP) (No1) | cytidine + GTP + 8.6806e-05 prot_C5DBW8 → CMP + GDP + H+ | cytoplasm | - | URK1 [C5DBW8_LACTC] | -
deoxycytidine deaminase (No1) | deoxycytidine + H+ + H2O + 5.787e-05 prot_C5DKZ0 → 2'-deoxyuridine + ammonium | cytoplasm | - | CDD1 [C5DKZ0_LACTC] | -
nucleoside diphosphate kinase (No1) | ATP + GDP + 1.0522e-06 prot_C5DCL3 → ADP + GTP | cytoplasm | - | YNK1 [C5DCL3_LACTC] | -
nucleoside-diphosphate kinase (ATP:UDP) (No1) | ATP + UDP + 1.0522e-06 prot_C5DCL3 → ADP + UTP | cytoplasm | - | YNK1 [C5DCL3_LACTC] | -
nucleoside triphosphatase | H2O + UTP → H+ + phosphate + UDP | cytoplasm | 3.6.1.5 | YND1 [C5DJ36_LACTC] | -
CTP synthase (glutamine) (No1) | ATP + H2O + L-glutamine + UTP + 1.9841e-05 prot_C5DH74 → ADP + CTP + 2 H+ + L-glutamate + phosphate | cytoplasm | - | URA7 [C5DH74_LACTC] | -
nucleoside triphosphatase | CTP + H2O → CDP + H+ + phosphate | cytoplasm | 3.6.1.5 | YND1 [C5DJ36_LACTC] | -
nucleoside diphosphatase | CDP + H2O → CMP + H+ + phosphate | cytoplasm | 3.6.1.5 | YND1 [C5DJ36_LACTC] | -
nucleoside diphosphate kinase (No1) | ATP + CDP + 1.0522e-06 prot_C5DCL3 → ADP + CTP | cytoplasm | - | YNK1 [C5DCL3_LACTC] | -
ribonucleotide reductase (arm) | CDP + TRX1 → pmet_r_0976 | cytoplasm | - | RNR1 [C5DEU8_LACTC] or RNR3 [YIL066C] or RNR2 [C5DCL1_LACTC] | -
ribonucleotide reductase (No1) | 0.00095785 prot_C5DEU8 + pmet_r_0976 → dCDP + H2O + TRX1 disulphide | cytoplasm | - | RNR1 [C5DEU8_LACTC] | -
nucleoside diphosphate kinase (No1) | ATP + dCDP + 1.0522e-06 prot_C5DCL3 → ADP + dCTP | cytoplasm | - | YNK1 [C5DCL3_LACTC] | -
dCTP deaminase | dCTP + H+ + H2O → ammonium + dUTP | cytoplasm | 3.5.4.12 | DCD1 [C5DCY3_LACTC] | -
nucleoside diphosphate kinase (reversible) (No1) | ADP + dUTP + 2.0886e-05 prot_C5DCL3 → ATP + dUDP | cytoplasm | - | YNK1 [C5DCL3_LACTC] | -
nucleoside diphosphate kinase (No1) | ATP + dUDP + 1.0522e-06 prot_C5DCL3 → ADP + dUTP | cytoplasm | - | YNK1 [C5DCL3_LACTC] | -
ribonucleotide reductase (No2) | 0.00095785 prot_C5DCL1 + pmet_r_0976 → dCDP + H2O + TRX1 disulphide | cytoplasm | - | RNR2 [C5DCL1_LACTC] | -
CTP synthase (NH3) (No1) | ammonium + ATP + UTP + 1.9841e-05 prot_C5DH74 → ADP + CTP + 2 H+ + phosphate | cytoplasm | - | URA7 [C5DH74_LACTC] | -
purine-nucleoside phosphorylase (No1) | nicotinamide ribose + phosphate + 4.9603e-06 prot_C5DCI5 + 4.9603e-06 prot_C5DLR5 + 4.9603e-06 prot_C5E222 → alpha-D-ribose 1-phosphate(2-) + H+ + nicotinamide | cytoplasm | - | URH1 [C5DLR5_LACTC] and MEU1 [C5DCI5_LACTC] and PNP1 [C5E222_LACTC] | -
guanosine phosphorylase (reversible) (No1) | alpha-D-ribose 1-phosphate(2-) + guanine + 1.7581e-06 prot_C5E222 → guanosine + phosphate | cytoplasm | - | PNP1 [C5E222_LACTC] | -
guanosine phosphorylase (No1) | guanosine + phosphate + 4.7081e-06 prot_C5E222 → alpha-D-ribose 1-phosphate(2-) + guanine | cytoplasm | - | PNP1 [C5E222_LACTC] | -
inosine phosphorylase (reversible) (No1) | alpha-D-ribose 1-phosphate(2-) + hypoxanthine + 2.1872e-06 prot_C5E222 → inosine + phosphate | cytoplasm | - | PNP1 [C5E222_LACTC] | -
inosine phosphorylase (No1) | inosine + phosphate + 2.3343e-06 prot_C5E222 → alpha-D-ribose 1-phosphate(2-) + hypoxanthine | cytoplasm | - | PNP1 [C5E222_LACTC] | -
ribonucleotide reductase (arm) | ADP + TRX1 → pmet_r_0974 | cytoplasm | - | RNR1 [C5DEU8_LACTC] or RNR3 [YIL066C] or RNR2 [C5DCL1_LACTC] | -
ribonucleotide reductase (No1) | pmet_r_0974 + 0.00095785 prot_C5DEU8 → dADP + H2O + TRX1 disulphide | cytoplasm | - | RNR1 [C5DEU8_LACTC] | -
nucleoside diphosphate kinase (No1) | ATP + dADP + 1.0522e-06 prot_C5DCL3 → ADP + dATP | cytoplasm | - | YNK1 [C5DCL3_LACTC] | -
ribonucleotide reductase (No2) | pmet_r_0974 + 0.00095785 prot_C5DCL1 → dADP + H2O + TRX1 disulphide | cytoplasm | - | RNR2 [C5DCL1_LACTC] | -
ribonucleotide reductase (arm) | ADP + TRX1 → pmet_r_0975 | nucleus | - | RNR1 [C5DEU8_LACTC] or RNR3 [YIL066C] or RNR2 [C5DCL1_LACTC] | -
ribonucleotide reductase (No1) | 0.00095785 prot_C5DEU8 [cytoplasm] + pmet_r_0975 [nucleus] → dADP [nucleus] + H2O [nucleus] + TRX1 disulphide [nucleus] | several | - | RNR1 [C5DEU8_LACTC] | -
ribonucleotide reductase (No2) | 0.00095785 prot_C5DCL1 [cytoplasm] + pmet_r_0975 [nucleus] → dADP [nucleus] + H2O [nucleus] + TRX1 disulphide [nucleus] | several | - | RNR2 [C5DCL1_LACTC] | -
ribonucleotide reductase (arm) | CDP + TRX1 → pmet_r_0977 | nucleus | - | RNR1 [C5DEU8_LACTC] or RNR3 [YIL066C] or RNR2 [C5DCL1_LACTC] | -
ribonucleotide reductase (No1) | 0.00095785 prot_C5DEU8 [cytoplasm] + pmet_r_0977 [nucleus] → dCDP [nucleus] + H2O [nucleus] + TRX1 disulphide [nucleus] | several | - | RNR1 [C5DEU8_LACTC] | -
ribonucleotide reductase (No2) | 0.00095785 prot_C5DCL1 [cytoplasm] + pmet_r_0977 [nucleus] → dCDP [nucleus] + H2O [nucleus] + TRX1 disulphide [nucleus] | several | - | RNR2 [C5DCL1_LACTC] | -
ribonucleotide reductase (arm) | GDP + TRX1 → pmet_r_0978 | cytoplasm | - | RNR1 [C5DEU8_LACTC] or RNR3 [YIL066C] or RNR2 [C5DCL1_LACTC] | -
ribonucleotide reductase (No1) | 0.00095785 prot_C5DEU8 + pmet_r_0978 → dGDP + H2O + TRX1 disulphide | cytoplasm | - | RNR1 [C5DEU8_LACTC] | -
nucleoside diphosphate kinase (No1) | ATP + dGDP + 1.0522e-06 prot_C5DCL3 → ADP + dGTP | cytoplasm | - | YNK1 [C5DCL3_LACTC] | -
ribonucleotide reductase (No2) | 0.00095785 prot_C5DCL1 + pmet_r_0978 → dGDP + H2O + TRX1 disulphide | cytoplasm | - | RNR2 [C5DCL1_LACTC] | -
ribonucleotide reductase (arm) | GDP + TRX1 → pmet_r_0979 | nucleus | - | RNR1 [C5DEU8_LACTC] or RNR3 [YIL066C] or RNR2 [C5DCL1_LACTC] | -
ribonucleotide reductase (No1) | 0.00095785 prot_C5DEU8 [cytoplasm] + pmet_r_0979 [nucleus] → dGDP [nucleus] + H2O [nucleus] + TRX1 disulphide [nucleus] | several | - | RNR1 [C5DEU8_LACTC] | -
ribonucleotide reductase (No2) | 0.00095785 prot_C5DCL1 [cytoplasm] + pmet_r_0979 [nucleus] → dGDP [nucleus] + H2O [nucleus] + TRX1 disulphide [nucleus] | several | - | RNR2 [C5DCL1_LACTC] | -
UMP kinase (No1) | ATP [nucleus] + UMP [nucleus] + 1.2801e-06 prot_C5DDF2 [cytoplasm] → ADP [nucleus] + UDP [nucleus] | several | - | URA6 [C5DDF2_LACTC] | -
uridylate kinase (dUMP) (No1) | ATP [nucleus] + dUMP [nucleus] + 4.7893e-05 prot_C5DDF2 [cytoplasm] → ADP [nucleus] + dUDP [nucleus] | several | - | URA6 [C5DDF2_LACTC] | -
dCMP deaminase | dCMP + H+ + H2O → ammonium + dUMP | cytoplasm | 3.5.4.12 | DCD1 [C5DCY3_LACTC] | -
thymidylate synthase | 5,10-methylenetetrahydrofolate + dUMP → dihydrofolic acid + dTMP | cytoplasm | 2.1.1.45 | CDC21 [C5DJN5_LACTC] | -
dTMP kinase | ATP + dTMP → ADP + dTDP | cytoplasm | 2.7.4.9 | CDC8 [C5DDP8_LACTC] | -
nucleoside diphosphate kinase (No1) | ATP + dTDP + 2.0886e-05 prot_C5DCL3 → ADP + dTTP | cytoplasm | - | YNK1 [C5DCL3_LACTC] | -
dCMP deaminase (reversible) | ammonium + dUMP → dCMP + H+ + H2O | cytoplasm | 3.5.4.12 | DCD1 [C5DCY3_LACTC] | -
uridylate kinase (dUMP) (No1) | ATP + dUMP + 4.7893e-05 prot_C5DDF2 → ADP + dUDP | cytoplasm | - | URA6 [C5DDF2_LACTC] | -
L-allo-threonine dehydrogenase | L-allothreonine + NADP(+) → H+ + L-2-amino-3-oxobutanoate + NADPH | cytoplasm | 1.1.1.381 | YMR226C [C5DF83_LACTC] | -
L-allo-threonine dehydrogenase (reversible) | H+ + L-2-amino-3-oxobutanoate + NADPH → L-allothreonine + NADP(+) | cytoplasm | 1.1.1.381 | YMR226C [C5DF83_LACTC] | -
L-serine dehydrogenase | L-serine + NADP(+) → H+ + L-alpha-formylglycine + NADPH | cytoplasm | 1.1.1.381 | YMR226C [C5DF83_LACTC] | -
nucleoside diphosphatase | H2O + IDP → H+ + IMP + phosphate | cytoplasm | 3.6.1.5 | YND1 [C5DJ36_LACTC] | -
nucleoside triphosphatase | H2O + ITP → H+ + IDP + phosphate | cytoplasm | 3.6.1.5 | YND1 [C5DJ36_LACTC] | -
nucleoside diphosphate kinase (No1) | ATP + IDP + 1.0522e-06 prot_C5DCL3 → ADP + ITP | cytoplasm | - | YNK1 [C5DCL3_LACTC] | -
nucleoside diphosphate kinase (No1) | ATP + dIDP + 1.0522e-06 prot_C5DCL3 → ADP + dITP | cytoplasm | - | YNK1 [C5DCL3_LACTC] | -
nucleoside diphosphate kinase (reversible) (No1) | ADP + dITP + 2.0886e-05 prot_C5DCL3 → ATP + dIDP | cytoplasm | - | YNK1 [C5DCL3_LACTC] | -
guanosine phosphorylase (No1) | guanosine [mitochondrion] + phosphate [mitochondrion] + 4.7081e-06 prot_C5E222 [cytoplasm] → alpha-D-ribose 1-phosphate(2-) [mitochondrion] + guanine [mitochondrion] | several | - | PNP1 [C5E222_LACTC] | -
guanosine phosphorylase (reversible) (No1) | alpha-D-ribose 1-phosphate(2-) [mitochondrion] + guanine [mitochondrion] + 1.7581e-06 prot_C5E222 [cytoplasm] → guanosine [mitochondrion] + phosphate [mitochondrion] | several | - | PNP1 [C5E222_LACTC] | -

Genes: URA2, YND1, CPA2, CPA1, FCY1, DCD1, URA4, CDC8, YMR226C, FUN12, DNM1, URA5, URA10, CDC21, FUR1, URH1, URA7, CDD1, URK1, URA1, YNK1, URA3, MEU1, PNP1, RNR1, RNR3, RNR2, URA6, DAS2

Subsystem: Pyrimidine metabolism